Peroxisome - Polaribacter reichenbachii
KEGG pathway prn04146
Organism: Polaribacter reichenbachii (Prokaryotes > Bacteria > Bacteroidota > Polaribacter)
The steps and any description are KEGG's general ones. This genome's genes are matched to them by orthology.
Only part of this genome's gene assignments is listed here.
Class: Cellular Processes > Transport and catabolism

## Genes
  BW723_10740: isocitrate dehydrogenase (NADP(+)) [K00031; EC 1.1.1.42]
  BW723_01325: mevalonate kinase [K00869; EC 2.7.1.36]
  BW723_13445: hydroxymethylglutaryl-CoA lyase [K01640; EC 4.1.3.4]
  BW723_16215: long-chain fatty acid--CoA ligase [K01897; EC 6.2.1.3]
  BW723_06890: superoxide dismutase [K04564; EC 1.15.1.1]
